Proline degradation in Halostagnicola larsenii XH-48

Genome GCF_000517625.1 (Euryarchaeota); 2 of 2 orthologous groups present.

- AdhE, Succinate-semialdehyde dehydrogenase (COG1012; EC 1.2.1.16): HALLA_RS05200 (WP_049952388.1, 466 aa), HALLA_RS06160 (WP_049952562.1, 489 aa), HALLA_RS09020 (WP_049953042.1, 502 aa), HALLA_RS11100 (WP_049953416.1, 510 aa), HALLA_RS14430 (WP_049954212.1, 483 aa), HALLA_RS14710 (WP_049954567.1, 479 aa), HALLA_RS15940 (WP_049954471.1, 500 aa), HALLA_RS16180 (WP_049954515.1, 484 aa), HALLA_RS16250 (WP_049954526.1, 482 aa), HALLA_RS17055 (WP_049954707.1, 499 aa), HALLA_RS18050 (WP_049954863.1, 505 aa), HALLA_RS18080 (WP_049954868.1, 481 aa), HALLA_RS18285 (WP_049954906.1, 496 aa)
  (1) succinate semialdehyde + NADP(+) + H2O = succinate + NADPH + 2 H(+). (2) succinate semialdehyde + NAD(+) + H2O = succinate + NADH + 2 H(+)
- PutA, Proline dehydrogenase (COG0506; EC 1.5.5.2): HALLA_RS11110 (WP_049953419.1, 323 aa)
  L-proline + a quinone = (S)-1-pyrroline-5-carboxylate + a quinol + H(+)
